Protein glycosylation in Hydrococcus rivularis NIES-593

Class: Protein modification. Proteins placed by automatic annotation (unreviewed entries).

Other members. Genes: NIES593_09375 (A0A1U7HJX5)
